One subsystem of AGORA2 Bacteroides fragilis str 3397 T10, a genome-scale metabolic model of Bacteroides fragilis str 3397 T10, version 2.01: 5 reactions and 76 genes.

- H2O + Lactose -> D-Galactose + D-glucose in the cytosol. b-galactosidase (EC 3.2.1.23), encoded by Bacteroides_fragilis_str_3397_T10.RAST.CDS.3631 or Bacteroides_fragilis_str_3397_T10.RAST.CDS.4625 or Bacteroides_fragilis_str_3397_T10.RAST.CDS.2890 or Bacteroides_fragilis_str_3397_T10.RAST.CDS.3419 or Bacteroides_fragilis_str_3397_T10.RAST.CDS.6855 or Bacteroides_fragilis_str_3397_T10.RAST.CDS.1944 or Bacteroides_fragilis_str_3397_T10.RAST.CDS.1013 or Bacteroides_fragilis_str_3397_T10.RAST.CDS.1125 or Bacteroides_fragilis_str_3397_T10.RAST.CDS.2433 or Bacteroides_fragilis_str_3397_T10.RAST.CDS.6745 or Bacteroides_fragilis_str_3397_T10.RAST.CDS.1333 or Bacteroides_fragilis_str_3397_T10.RAST.CDS.7382 or Bacteroides_fragilis_str_3397_T10.RAST.CDS.693 or Bacteroides_fragilis_str_3397_T10.RAST.CDS.4190 or Bacteroides_fragilis_str_3397_T10.RAST.CDS.1896 or Bacteroides_fragilis_str_3397_T10.RAST.CDS.3404 or Bacteroides_fragilis_str_3397_T10.RAST.CDS.4141 or Bacteroides_fragilis_str_3397_T10.RAST.CDS.1886 or Bacteroides_fragilis_str_3397_T10.RAST.CDS.2556 or Bacteroides_fragilis_str_3397_T10.RAST.CDS.3851 or Bacteroides_fragilis_str_3397_T10.RAST.CDS.5490 or Bacteroides_fragilis_str_3397_T10.RAST.CDS.3850 or Bacteroides_fragilis_str_3397_T10.RAST.CDS.2266 or Bacteroides_fragilis_str_3397_T10.RAST.CDS.4538 or Bacteroides_fragilis_str_3397_T10.RAST.CDS.3689 or Bacteroides_fragilis_str_3397_T10.RAST.CDS.3620 or Bacteroides_fragilis_str_3397_T10.RAST.CDS.4137 or Bacteroides_fragilis_str_3397_T10.RAST.CDS.383 or Bacteroides_fragilis_str_3397_T10.RAST.CDS.1676 or Bacteroides_fragilis_str_3397_T10.RAST.CDS.5614 or Bacteroides_fragilis_str_3397_T10.RAST.CDS.2631 or Bacteroides_fragilis_str_3397_T10.RAST.CDS.5410 or Bacteroides_fragilis_str_3397_T10.RAST.CDS.1603 or Bacteroides_fragilis_str_3397_T10.RAST.CDS.3794 or Bacteroides_fragilis_str_3397_T10.RAST.CDS.755 or Bacteroides_fragilis_str_3397_T10.RAST.CDS.2405 or Bacteroides_fragilis_str_3397_T10.RAST.CDS.2892 or Bacteroides_fragilis_str_3397_T10.RAST.CDS.1540 or Bacteroides_fragilis_str_3397_T10.RAST.CDS.2814 or Bacteroides_fragilis_str_3397_T10.RAST.CDS.7510 or Bacteroides_fragilis_str_3397_T10.RAST.CDS.3996 or Bacteroides_fragilis_str_3397_T10.RAST.CDS.7511 or Bacteroides_fragilis_str_3397_T10.RAST.CDS.899 or Bacteroides_fragilis_str_3397_T10.RAST.CDS.363 or Bacteroides_fragilis_str_3397_T10.RAST.CDS.3639 or Bacteroides_fragilis_str_3397_T10.RAST.CDS.1137 or Bacteroides_fragilis_str_3397_T10.RAST.CDS.1262 or Bacteroides_fragilis_str_3397_T10.RAST.CDS.3152 or Bacteroides_fragilis_str_3397_T10.RAST.CDS.4734 or Bacteroides_fragilis_str_3397_T10.RAST.CDS.1383 or Bacteroides_fragilis_str_3397_T10.RAST.CDS.2567 or Bacteroides_fragilis_str_3397_T10.RAST.CDS.2400 or Bacteroides_fragilis_str_3397_T10.RAST.CDS.488 or Bacteroides_fragilis_str_3397_T10.RAST.CDS.2231 or Bacteroides_fragilis_str_3397_T10.RAST.CDS.124 or Bacteroides_fragilis_str_3397_T10.RAST.CDS.6767 or Bacteroides_fragilis_str_3397_T10.RAST.CDS.439 or Bacteroides_fragilis_str_3397_T10.RAST.CDS.2479 or Bacteroides_fragilis_str_3397_T10.RAST.CDS.1490 or Bacteroides_fragilis_str_3397_T10.RAST.CDS.3174 or Bacteroides_fragilis_str_3397_T10.RAST.CDS.4729 or Bacteroides_fragilis_str_3397_T10.RAST.CDS.3267.
- ATP + D-Galactose -> ADP + D-galactopyranose 1-phosphate + H+ in the cytosol. Galactokinase (EC 2.7.1.6), encoded by Bacteroides_fragilis_str_3397_T10.RAST.CDS.5399 or Bacteroides_fragilis_str_3397_T10.RAST.CDS.538.
- D-galactopyranose 1-phosphate + UDPglucose <-> D-Glucose 1-phosphate + UDP-D-galactose(2-) in the cytosol. UDPglucose-Hexose-1-Phosphate Uridylyltransferase (EC 2.7.7.12), no gene assigned.
- D-Glucose 1-phosphate + H+ + UTP <-> Diphosphate + UDPglucose in the cytosol. UTP-Glucose-1-Phosphate Uridylyltransferase (EC 2.7.7.9), no gene assigned.
- UDPglucose <-> UDP-D-galactose(2-) in the cytosol. UDPglucose 4-Epimerase (EC 5.1.3.2), encoded by Bacteroides_fragilis_str_3397_T10.RAST.CDS.2197 or Bacteroides_fragilis_str_3397_T10.RAST.CDS.6204 or Bacteroides_fragilis_str_3397_T10.RAST.CDS.5574 or Bacteroides_fragilis_str_3397_T10.RAST.CDS.7394 or Bacteroides_fragilis_str_3397_T10.RAST.CDS.1953 or Bacteroides_fragilis_str_3397_T10.RAST.CDS.4903 or Bacteroides_fragilis_str_3397_T10.RAST.CDS.7359 or Bacteroides_fragilis_str_3397_T10.RAST.CDS.7358 or Bacteroides_fragilis_str_3397_T10.RAST.CDS.5364 or Bacteroides_fragilis_str_3397_T10.RAST.CDS.730 or Bacteroides_fragilis_str_3397_T10.RAST.CDS.222 or Bacteroides_fragilis_str_3397_T10.RAST.CDS.7142.

Genes: Bacteroides_fragilis_str_3397_T10.RAST.CDS.5399, Bacteroides_fragilis_str_3397_T10.RAST.CDS.538, Bacteroides_fragilis_str_3397_T10.RAST.CDS.3631, Bacteroides_fragilis_str_3397_T10.RAST.CDS.4625, Bacteroides_fragilis_str_3397_T10.RAST.CDS.2890, Bacteroides_fragilis_str_3397_T10.RAST.CDS.3419, Bacteroides_fragilis_str_3397_T10.RAST.CDS.6855, Bacteroides_fragilis_str_3397_T10.RAST.CDS.1944, Bacteroides_fragilis_str_3397_T10.RAST.CDS.1013, Bacteroides_fragilis_str_3397_T10.RAST.CDS.1125, Bacteroides_fragilis_str_3397_T10.RAST.CDS.2433, Bacteroides_fragilis_str_3397_T10.RAST.CDS.6745, Bacteroides_fragilis_str_3397_T10.RAST.CDS.1333, Bacteroides_fragilis_str_3397_T10.RAST.CDS.7382, Bacteroides_fragilis_str_3397_T10.RAST.CDS.693, Bacteroides_fragilis_str_3397_T10.RAST.CDS.4190, Bacteroides_fragilis_str_3397_T10.RAST.CDS.1896, Bacteroides_fragilis_str_3397_T10.RAST.CDS.3404, Bacteroides_fragilis_str_3397_T10.RAST.CDS.4141, Bacteroides_fragilis_str_3397_T10.RAST.CDS.1886, Bacteroides_fragilis_str_3397_T10.RAST.CDS.2556, Bacteroides_fragilis_str_3397_T10.RAST.CDS.3851, Bacteroides_fragilis_str_3397_T10.RAST.CDS.5490, Bacteroides_fragilis_str_3397_T10.RAST.CDS.3850, Bacteroides_fragilis_str_3397_T10.RAST.CDS.2266, Bacteroides_fragilis_str_3397_T10.RAST.CDS.4538, Bacteroides_fragilis_str_3397_T10.RAST.CDS.3689, Bacteroides_fragilis_str_3397_T10.RAST.CDS.3620, Bacteroides_fragilis_str_3397_T10.RAST.CDS.4137, Bacteroides_fragilis_str_3397_T10.RAST.CDS.383, Bacteroides_fragilis_str_3397_T10.RAST.CDS.1676, Bacteroides_fragilis_str_3397_T10.RAST.CDS.5614, Bacteroides_fragilis_str_3397_T10.RAST.CDS.2631, Bacteroides_fragilis_str_3397_T10.RAST.CDS.5410, Bacteroides_fragilis_str_3397_T10.RAST.CDS.1603, Bacteroides_fragilis_str_3397_T10.RAST.CDS.3794, Bacteroides_fragilis_str_3397_T10.RAST.CDS.755, Bacteroides_fragilis_str_3397_T10.RAST.CDS.2405, Bacteroides_fragilis_str_3397_T10.RAST.CDS.2892, Bacteroides_fragilis_str_3397_T10.RAST.CDS.1540, Bacteroides_fragilis_str_3397_T10.RAST.CDS.2814, Bacteroides_fragilis_str_3397_T10.RAST.CDS.7510, Bacteroides_fragilis_str_3397_T10.RAST.CDS.3996, Bacteroides_fragilis_str_3397_T10.RAST.CDS.7511, Bacteroides_fragilis_str_3397_T10.RAST.CDS.899, Bacteroides_fragilis_str_3397_T10.RAST.CDS.363, Bacteroides_fragilis_str_3397_T10.RAST.CDS.3639, Bacteroides_fragilis_str_3397_T10.RAST.CDS.1137, Bacteroides_fragilis_str_3397_T10.RAST.CDS.1262, Bacteroides_fragilis_str_3397_T10.RAST.CDS.3152, Bacteroides_fragilis_str_3397_T10.RAST.CDS.4734, Bacteroides_fragilis_str_3397_T10.RAST.CDS.1383, Bacteroides_fragilis_str_3397_T10.RAST.CDS.2567, Bacteroides_fragilis_str_3397_T10.RAST.CDS.2400, Bacteroides_fragilis_str_3397_T10.RAST.CDS.488, Bacteroides_fragilis_str_3397_T10.RAST.CDS.2231, Bacteroides_fragilis_str_3397_T10.RAST.CDS.124, Bacteroides_fragilis_str_3397_T10.RAST.CDS.6767, Bacteroides_fragilis_str_3397_T10.RAST.CDS.439, Bacteroides_fragilis_str_3397_T10.RAST.CDS.2479, Bacteroides_fragilis_str_3397_T10.RAST.CDS.1490, Bacteroides_fragilis_str_3397_T10.RAST.CDS.3174, Bacteroides_fragilis_str_3397_T10.RAST.CDS.4729, Bacteroides_fragilis_str_3397_T10.RAST.CDS.3267, Bacteroides_fragilis_str_3397_T10.RAST.CDS.2197, Bacteroides_fragilis_str_3397_T10.RAST.CDS.6204, Bacteroides_fragilis_str_3397_T10.RAST.CDS.5574, Bacteroides_fragilis_str_3397_T10.RAST.CDS.7394, Bacteroides_fragilis_str_3397_T10.RAST.CDS.1953, Bacteroides_fragilis_str_3397_T10.RAST.CDS.4903, Bacteroides_fragilis_str_3397_T10.RAST.CDS.7359, Bacteroides_fragilis_str_3397_T10.RAST.CDS.7358, Bacteroides_fragilis_str_3397_T10.RAST.CDS.5364, Bacteroides_fragilis_str_3397_T10.RAST.CDS.730, Bacteroides_fragilis_str_3397_T10.RAST.CDS.222, Bacteroides_fragilis_str_3397_T10.RAST.CDS.7142

Subsystem: Galactose metabolism